Sucrose metabolism in Enterococcus cecorum DSM 20682 = ATCC 43198

Class: Glycan biosynthesis. Proteins placed by automatic annotation (unreviewed entries).

Other members. Genes: OMO_01022 (S1QZY0), OMO_00495 (S1R5N2)
